Fc epsilon RI signaling pathway - Sarcophilus harrisii (Tasmanian devil)
KEGG pathway shr04664
Organism: Sarcophilus harrisii (Tasmanian devil) (Eukaryotes > Animals > Mammals > other Metatheria)
The steps and any description are KEGG's general ones. This genome's genes are matched to them by orthology.
Class: Organismal Systems > Immune system

Interactions and regulation (reference wiring, genes placed by orthology):
  Key: -> activation, -| inhibition, => induced expression, =| repressed expression, --- binding, -+- dissociation, ..> indirect effect, -/- lost interaction, ... state change.
  100918091 [IGH]/100925503 [IGH]/100935579 [IGH] -> the complex of 105751019 [MS4A2] + FCER1A + FCER1G
  INPP5D -| Phosphatidylinositol-3,4,5-trisphosphate
  Phosphatidylinositol-3,4,5-trisphosphate --- PLCG1/PLCG2
  PLCG1/PLCG2 -> D-myo-Inositol 1,4,5-trisphosphate
  LYN -> 105751019 [MS4A2]; FCER1G; BTK; SYK (phosphorylation)
  LYN -| FYN
  BTK -> PLCG1/PLCG2 (phosphorylation)
  FYN -> GAB2 (phosphorylation)
  GAB2 -> PIK3CB group (PIK3CB, PIK3CA, PIK3CD, PIK3R1, PIK3R2, PIK3R3)
  PIK3CB group -> PDPK1; RAC1/RAC2/RAC3
  PDPK1 -> AKT3/AKT1/AKT2
  RAC1/RAC2/RAC3 -> MAP2K4/MAP2K7; MAP2K3
  MAP2K3 -> MAPK14 group (MAPK14, MAPK13, MAPK12, MAPK11)
  MAP2K4/MAP2K7 -> MAPK9/MAPK10/MAPK8
  SYK -> PLCG1/PLCG2; PIK3CB group; LCP2; VAV3/VAV2/VAV1; LAT (phosphorylation)
  SYK -> GAB2
  SYK --- FCER1G
  LCP2 -> PLCG1/PLCG2; VAV3/VAV2/VAV1
  VAV3/VAV2/VAV1 -> RAC1/RAC2/RAC3
  LAT -> GRB2
  GRB2 -> SOS1/SOS2
  SOS1/SOS2 -> HRAS group (HRAS, KRAS, NRAS, 100929168 [HRAS], 100927252 [KRAS], 100929426 [KRAS])
  HRAS group -> RAF1
  RAF1 -> MAP2K1/MAP2K2
  MAP2K1/MAP2K2 -> MAPK1/MAPK3 (phosphorylation)
  MAPK1/MAPK3 -> PLA2G4E group (PLA2G4E, PLA2G4B, PLA2G4D, PLA2G4F, PLA2G4C, PLA2G4A)
  PLA2G4E group -> Arachidonate
  100918091 [IGH]/100925503 [IGH]/100935579 [IGH] -> the complex of FCER1G + 105751019 [MS4A2] + FCER1A

Genes:
  100918091: uncharacterized protein LOC100918091 [K06856]
  100925503: Ig heavy chain Mem5 isoform X1 [K06856]
  100935579: Ig heavy chain V region 914 [K06856]
  FCER1A (105750642): high affinity immunoglobulin epsilon receptor subunit alpha isoform X1 [K08089]
  105751019: high affinity immunoglobulin epsilon receptor subunit beta [K08090]
  FCER1G (100923264): high affinity immunoglobulin epsilon receptor subunit gamma [K07983]
  SYK (100932859): tyrosine-protein kinase SYK isoform X1 [K05855; EC 2.7.10.2]
  LYN (100929196): tyrosine-protein kinase Lyn isoform X1 [K05854; EC 2.7.10.2]
  BTK (100929183): tyrosine-protein kinase BTK [K07370; EC 2.7.10.2]
  INPP5D (100916136): phosphatidylinositol 3,4,5-trisphosphate 5-phosphatase 1 isoform X1 [K03084; EC 3.1.3.86]
  PLCG1 (100923119): 1-phosphatidylinositol 4,5-bisphosphate phosphodiesterase gamma-1 isoform X1 [K01116; EC 3.1.4.11]
  PLCG2 (100919206): 1-phosphatidylinositol 4,5-bisphosphate phosphodiesterase gamma-2 isoform X2 [K05859; EC 3.1.4.11]
  PRKCA (100913337): protein kinase C alpha type [K02677; EC 2.7.11.13]
  PIK3CB (100929811): phosphatidylinositol 4,5-bisphosphate 3-kinase catalytic subunit beta isoform [K00922; EC 2.7.1.153]
  PIK3CA (100932099): phosphatidylinositol 4,5-bisphosphate 3-kinase catalytic subunit alpha isoform [K00922; EC 2.7.1.153]
  PIK3CD (105749979): phosphatidylinositol 4,5-bisphosphate 3-kinase catalytic subunit delta isoform [K00922; EC 2.7.1.153]
  PIK3R1 (100924976): phosphatidylinositol 3-kinase regulatory subunit alpha isoform X2 [K02649]
  PIK3R2 (100926892): phosphatidylinositol 3-kinase regulatory subunit beta [K02649]
  PIK3R3 (100935230): phosphatidylinositol 3-kinase regulatory subunit gamma isoform X1 [K02649]
  PDPK1 (100917568): 3-phosphoinositide-dependent protein kinase 1 isoform X1 [K06276; EC 2.7.11.1]
  AKT3 (100913262): RAC-gamma serine/threonine-protein kinase [K04456; EC 2.7.11.1]
  AKT1 (100917987): RAC-alpha serine/threonine-protein kinase [K04456; EC 2.7.11.1]
  AKT2 (100925440): RAC-beta serine/threonine-protein kinase [K04456; EC 2.7.11.1]
  RAC1 (100919657): ras-related C3 botulinum toxin substrate 1 isoform X1 [K04392]
  RAC2 (100932383): ras-related C3 botulinum toxin substrate 2 [K07860]
  RAC3 (100924669): ras-related C3 botulinum toxin substrate 3 isoform X1 [K07861]
  MAP2K4 (100931587): dual specificity mitogen-activated protein kinase kinase 4 isoform X1 [K04430; EC 2.7.12.2]
  MAP2K7 (100926110): dual specificity mitogen-activated protein kinase kinase 7 isoform X1 [K04431; EC 2.7.12.2]
  MAP2K3 (100925586): dual specificity mitogen-activated protein kinase kinase 3 isoform X1 [K04432; EC 2.7.12.2]
  MAPK9 (100924267): mitogen-activated protein kinase 9 isoform X1 [K04440; EC 2.7.11.24]
  MAPK10 (100928480): mitogen-activated protein kinase 10 isoform X1 [K04440; EC 2.7.11.24]
  MAPK8 (100930815): mitogen-activated protein kinase 8 isoform X1 [K04440; EC 2.7.11.24]
  MAPK14 (100925013): mitogen-activated protein kinase 14 isoform X2 [K04441; EC 2.7.11.24]
  MAPK13 (100925447): mitogen-activated protein kinase 13 [K04441; EC 2.7.11.24]
  MAPK12 (100928729): mitogen-activated protein kinase 12 isoform X1 [K04441; EC 2.7.11.24]
  MAPK11 (100928990): LOW QUALITY PROTEIN: mitogen-activated protein kinase 11 [K04441; EC 2.7.11.24]
  IL4 (100914681): interleukin-4 [K05430]
  IL13 (111720829): interleukin-13 [K05435]
  IL5 (100934043): interleukin-5 [K05428]
  TNF (100921875): tumor necrosis factor [K03156]
  LCP2 (100921649): lymphocyte cytosolic protein 2 [K07361]
  VAV3 (100919264): guanine nucleotide exchange factor VAV3 [K05730]
  VAV2 (100926184): guanine nucleotide exchange factor VAV2 isoform X1 [K05730]
  VAV1 (100933888): proto-oncogene vav isoform X1 [K05730]
  FYN (100923088): tyrosine-protein kinase Fyn isoform X1 [K05703; EC 2.7.10.2]
  GAB2 (100928367): GRB2-associated-binding protein 2 isoform X1 [K08091]
  LAT (105749549): LOW QUALITY PROTEIN: linker for activation of T-cells family member 1 [K07362]
  GRB2 (100928380): growth factor receptor-bound protein 2 [K04364]
  SOS1 (100931009): son of sevenless homolog 1 isoform X2 [K03099]
  SOS2 (100932999): son of sevenless homolog 2 isoform X1 [K03099]
  100929168: ras-like protein [K02833]
  HRAS (116419913): GTPase HRas [K02833]
  KRAS (100915526): GTPase KRas isoform X1 [K07827]
  100927252: ras-related protein Rab-26-like [K07827]
  100929426: ras protein let-60-like [K07827]
  NRAS (100928986): GTPase NRas [K07828]
  RAF1 (100935202): RAF proto-oncogene serine/threonine-protein kinase isoform X2 [K04366; EC 2.7.11.1]
  MAP2K1 (100921899): dual specificity mitogen-activated protein kinase kinase 1 isoform X1 [K04368; EC 2.7.12.2]
  MAP2K2 (100917396): dual specificity mitogen-activated protein kinase kinase 2 isoform X1 [K04369; EC 2.7.12.2]
  MAPK1 (100913231): mitogen-activated protein kinase 1 isoform X1 [K04371; EC 2.7.11.24]
  MAPK3 (100934330): mitogen-activated protein kinase 3 [K04371; EC 2.7.11.24]
  PLA2G4E (100913647): cytosolic phospholipase A2 epsilon [K16342; EC 3.1.1.4]
  PLA2G4B (100914602): cytosolic phospholipase A2 beta [K16342; EC 3.1.1.4]
  PLA2G4D (100917893): cytosolic phospholipase A2 delta [K16342; EC 3.1.1.4]
  PLA2G4F (100918158): cytosolic phospholipase A2 zeta isoform X1 [K16342; EC 3.1.1.4]
  PLA2G4C (100927005): cytosolic phospholipase A2 gamma isoform X1 [K16342; EC 3.1.1.4]
  PLA2G4A (100927268): cytosolic phospholipase A2 isoform X1 [K16342; EC 3.1.1.4]
  ALOX5 (100932471): arachidonate 5-lipoxygenase [K00461; EC 1.13.11.34]
  ALOX5AP (100932779): arachidonate 5-lipoxygenase-activating protein [K20735]
